Protein homeostasis > proteolysis > serine-type peptidase activities > S9-class plastidial glutamyl peptidase (CGEP)
Miscanthus sinensis, MapMan bin assignment (PLAZA 5.0)

Identifier: 19.4.2.10
Parent bin: Protein homeostasis > proteolysis > serine-type peptidase activities

Genes assigned to this bin (5):
Misin01G379400, Misin02G369200, Misin02G369500, Misin02G369600, Misin03G368900
